Organism: Spirodela polyrhiza
Source: MapMan bin assignment (PLAZA 5.0)

Genes assigned to this bin (1):
- Spipo14G0050300

MapMan bin: Protein translocation > nucleus > nucleocytoplasmic transport > cargo receptor activities > export karyopherin (XPO1)
Identifier: 23.5.1.2.9
Parent bin: Protein translocation > nucleus > nucleocytoplasmic transport > cargo receptor activities
